A KEGG organism pathway
Organism: Pseudomonas phenolilytica (Prokaryotes > Bacteria > other Gammaproteobacteria > Pseudomonas)
The steps and any description are KEGG's general ones. This genome's genes are matched to them by orthology.

Reaction sequence 1
Step 1: L-Tyrosine <=> 3-(4-Hydroxyphenyl)pyruvate. L-Tyrosine + 2-Oxoglutarate <=> 3-(4-Hydroxyphenyl)pyruvate + L-Glutamate (R00734, EC 2.6.1.1, 2.6.1.57, 2.6.1.9). Catalysed by aspartate aminotransferase: HU825_08845; histidinol-phosphate aminotransferase: HU825_13915, HU825_09250; aromatic-amino-acid transaminase: HU825_00355.
Step 2: 3-(4-Hydroxyphenyl)pyruvate => Homogentisate. 3-(4-Hydroxyphenyl)pyruvate + Oxygen <=> Homogentisate + CO2 (R02521, EC 1.13.11.27). Catalysed by 4-hydroxyphenylpyruvate dioxygenase: hppD (HU825_08795).
Step 3: Homogentisate => 4-Maleylacetoacetate. Homogentisate + Oxygen <=> 4-Maleylacetoacetate (R02519, EC 1.13.11.5). Catalysed by homogentisate 1,2-dioxygenase: HU825_12105.
Step 4: 4-Maleylacetoacetate <=> 4-Fumarylacetoacetate (R03181, EC 5.2.1.2). Catalysed by maleylacetoacetate isomerase: maiA (HU825_08800).
Step 5: 4-Fumarylacetoacetate => Acetoacetate + Fumarate. Acetoacetate + Fumarate <=> 4-Fumarylacetoacetate + H2O (R01364, EC 3.7.1.2). Catalysed by fumarylacetoacetase: fahA (HU825_12110).

Further reactions
* Succinate semialdehyde => Succinate. Succinate semialdehyde + NAD+ + H2O <=> Succinate + NADH + H+ (R00713, EC 1.2.1.16). Catalysed by succinate-semialdehyde dehydrogenase / glutarate-semialdehyde dehydrogenase: gabD (HU825_04560), gabD (HU825_07590).
* Succinate semialdehyde => Succinate. Succinate semialdehyde + NADP+ + H2O <=> Succinate + NADPH + H+ (R00714, EC 1.2.1.16, 1.2.1.79). Catalysed by succinate-semialdehyde dehydrogenase / glutarate-semialdehyde dehydrogenase: gabD.
* 3,4-Dihydroxyphenylethyleneglycol <=> 3,4-Dihydroxymandelaldehyde. 3,4-Dihydroxyphenylethyleneglycol + NAD+ <=> 3,4-Dihydroxymandelaldehyde + NADH + H+ (R04880, EC 1.1.1.1). Catalysed by S-(hydroxymethyl)glutathione dehydrogenase / alcohol dehydrogenase: HU825_12565; alcohol dehydrogenase, propanol-preferring: HU825_04730, adhP (HU825_08145).

The pathway described above: Tyrosine metabolism - Pseudomonas phenolilytica
KEGG pathway pphn00350
Class: Metabolism > Amino acid metabolism

Modules complete in this genome
* Tyrosine degradation, tyrosine => homogentisate (M00044)
